# Lipid metabolism > glycerolipid biosynthesis > phosphatidate > plastidial phosphatidate biosynthesis > glycerol-3-phosphate acyltransferase (ATS1)

Organism: Ananas comosus
Source: MapMan bin assignment (PLAZA 5.0)

Genes assigned to this bin (1):
- Aco016993

Identifier: 5.2.1.1.2
Parent bin: Lipid metabolism > glycerolipid biosynthesis > phosphatidate > plastidial phosphatidate biosynthesis
